Biotin metabolism - Burkholderia dolosa
KEGG pathway bdl00780
Organism: Burkholderia dolosa (Prokaryotes > Bacteria > Betaproteobacteria > Burkholderia)
Derived from the reference map by orthology, which does not show that the pathway is active here.
Class: Metabolism > Metabolism of cofactors and vitamins

[Biotin biosynthesis, pimeloyl-ACP/CoA => biotin (module M00123, complete in this genome)]
Step 1: Pimeloyl-[acyl-carrier protein] => 8-Amino-7-oxononanoate. Pimeloyl-[acyl-carrier protein] + L-Alanine <=> 8-Amino-7-oxononanoate + Acyl-carrier protein + CO2 (R10124, EC 2.3.1.47). Catalysed by 8-amino-7-oxononanoate synthase: bioF (AK34_174), AK34_1843.
Step 2: New starting compound: Pimeloyl-CoA => 8-Amino-7-oxononanoate. Pimeloyl-CoA + L-Alanine <=> 8-Amino-7-oxononanoate + CoA + CO2 (R03210, EC 2.3.1.47). Catalysed by 8-amino-7-oxononanoate synthase: bioF, AK34_1843.
Step 3: 8-Amino-7-oxononanoate => 7,8-Diaminononanoate. S-Adenosyl-L-methionine + 8-Amino-7-oxononanoate <=> S-Adenosyl-4-methylthio-2-oxobutanoate + 7,8-Diaminononanoate (R03231, EC 2.6.1.62). Catalysed by adenosylmethionine---8-amino-7-oxononanoate aminotransferase: bioA (AK34_175).
Step 4: 7,8-Diaminononanoate => Dethiobiotin. ATP + 7,8-Diaminononanoate + CO2 <=> ADP + Orthophosphate + Dethiobiotin (R03182, EC 6.3.3.3). Catalysed by dethiobiotin synthetase: bioD (AK34_173).
Step 5: Dethiobiotin => Biotin. Dethiobiotin + Sulfur donor + 2 S-Adenosyl-L-methionine + 2 e- + 2 H+ <=> Biotin + 2 L-Methionine + 2 5'-Deoxyadenosine (R01078, EC 2.8.1.6). Catalysed by biotin synthase: bioB (AK34_172).

[Pimeloyl-ACP biosynthesis, BioC-BioH pathway, malonyl-ACP => pimeloyl-ACP (module M00572, partly present)]
Step 1: Malonyl-[acyl-carrier protein] => Malonyl-[acp] methyl ester. S-Adenosyl-L-methionine + Malonyl-[acyl-carrier protein] <=> S-Adenosyl-L-homocysteine + Malonyl-[acp] methyl ester (R09543, EC 2.1.1.197). Catalysed by malonyl-CoA O-methyltransferase: AK34_254.
Step 2: Malonyl-[acp] methyl ester => 3-Ketoglutaryl-[acp] methyl ester. Malonyl-[acp] methyl ester + Malonyl-[acyl-carrier protein] <=> 3-Ketoglutaryl-[acp] methyl ester + CO2 + Acyl-carrier protein (R10115, EC 2.3.1.179). Catalysed by 3-oxoacyl-[acyl-carrier-protein] synthase II: fabF (AK34_2046).
Step 3: 3-Ketoglutaryl-[acp] methyl ester => 3-Hydroxyglutaryl-[acp] methyl ester. 3-Ketoglutaryl-[acp] methyl ester + NADPH + H+ <=> 3-Hydroxyglutaryl-[acp] methyl ester + NADP+ (R10116, EC 1.1.1.100). Catalysed by 3-oxoacyl-[acyl-carrier protein] reductase: AK34_1754, fabG (AK34_2048), AK34_3693, AK34_5557, AK34_599, AK34_665, AK34_696, AK34_813.
Step 4: 3-Hydroxyglutaryl-[acp] methyl ester => Enoylglutaryl-[acp] methyl ester. 3-Hydroxyglutaryl-[acp] methyl ester <=> Enoylglutaryl-[acp] methyl ester + H2O (R10117, EC 4.2.1.59). Catalysed by 3-hydroxyacyl-[acyl-carrier-protein] dehydratase: fabZ (AK34_1098).
Step 5: Enoylglutaryl-[acp] methyl ester => Glutaryl-[acp] methyl ester. Reaction R10118. No gene is listed for this step.
Step 6: Glutaryl-[acp] methyl ester => 3-Ketopimeloyl-[acp] methyl ester. Glutaryl-[acp] methyl ester + Malonyl-[acyl-carrier protein] <=> 3-Ketopimeloyl-[acp] methyl ester + CO2 + Acyl-carrier protein (R10119, EC 2.3.1.179). Catalysed by 3-oxoacyl-[acyl-carrier-protein] synthase II: fabF.
Step 7: 3-Ketopimeloyl-[acp] methyl ester => 3-Hydroxypimeloyl-[acp] methyl ester. 3-Ketopimeloyl-[acp] methyl ester + NADPH + H+ <=> 3-Hydroxypimeloyl-[acp] methyl ester + NADP+ (R10120, EC 1.1.1.100). Catalysed by 3-oxoacyl-[acyl-carrier protein] reductase: AK34_1754, fabG, AK34_3693, AK34_5557, AK34_599, AK34_665, AK34_696, AK34_813.
Step 8: 3-Hydroxypimeloyl-[acp] methyl ester => Enoylpimeloyl-[acp] methyl ester. 3-Hydroxypimeloyl-[acp] methyl ester <=> Enoylpimeloyl-[acp] methyl ester + H2O (R10121, EC 4.2.1.59). Catalysed by 3-hydroxyacyl-[acyl-carrier-protein] dehydratase: fabZ.
Step 9: Enoylpimeloyl-[acp] methyl ester => Pimeloyl-[acyl-carrier protein] methyl ester. Reaction R10122. No gene is listed for this step.
Step 10: Pimeloyl-[acyl-carrier protein] methyl ester => Pimeloyl-[acyl-carrier protein]. Reaction R09725. No gene is listed for this step.

[Further reactions]
* 8-Amino-7-(carboxyamino)nonanoate => Dethiobiotin. 8-Amino-7-(carboxyamino)nonanoate + ATP <=> Dethiobiotin + ADP + Orthophosphate (R12934, EC 6.3.3.3). Catalysed by dethiobiotin synthetase: bioD.
* Biotin => Biotinyl-5'-AMP. ATP + Biotin <=> Diphosphate + Biotinyl-5'-AMP (R01074, EC 6.3.4.15). Catalysed by BirA family transcriptional regulator, biotin operon repressor / biotin---[acetyl-CoA-carboxylase] ligase: AK34_203.
* Biotinyl-5'-AMP => Holo-[carboxylase]. Biotinyl-5'-AMP + Apo-[carboxylase] <=> AMP + Holo-[carboxylase] (R05145, EC 6.3.4.15). Catalysed by BirA family transcriptional regulator, biotin operon repressor / biotin---[acetyl-CoA-carboxylase] ligase: AK34_203.

[Modules complete in this genome]
* Biotin biosynthesis, pimeloyl-ACP/CoA => biotin (M00123)
